Lipoprotein biosynthesis (N-acyl transfer) in Methylocucumis oryzae

Class: Protein modification. Proteins placed by automatic annotation (unreviewed entries).

Member: apolipoprotein N-acyltransferase (EC 2.3.1.269). Genes: lnt (VZ94_17450, A0A0F3IG85)
  N-terminal S-1,2-diacyl-sn-glyceryl-L-cysteinyl-[lipoprotein] + a glycerophospholipid = N-acyl-S-1,2-diacyl-sn-glyceryl-L-cysteinyl-[lipoprotein] + a 2-acyl-sn-glycero-3-phospholipid + H(+) [RHEA:48228]
